Tetrahydrofolate biosynthesis in Caballeronia concitans

Class: Cofactor biosynthesis. Proteins placed by automatic annotation (unreviewed entries).

Sub-pathway: 7,8-dihydrofolate from 2-amino-4-hydroxy-6-hydroxymethyl-7,8-dihydropteridine diphosphate and 4-aminobenzoate
Step 2 of 2: tetrahydrofolate synthase (EC 6.3.2.17); dihydrofolate synthase (EC 6.3.2.12). Genes: AWB72_04149 (A0A658R227)
  (6S)-5,6,7,8-tetrahydrofolyl-(gamma-L-Glu)(n) + L-glutamate + ATP = (6S)-5,6,7,8-tetrahydrofolyl-(gamma-L-Glu)(n+1) + ADP + phosphate + H(+) [RHEA:10580]
  7,8-dihydropteroate + L-glutamate + ATP = 7,8-dihydrofolate + ADP + phosphate + H(+) [RHEA:23584]
  (6R)-5,10-methylenetetrahydrofolyl-(gamma-L-Glu)(n) + L-glutamate + ATP = (6R)-5,10-methylenetetrahydrofolyl-(gamma-L-Glu)(n+1) + ADP + phosphate + H(+) [RHEA:51912]
  10-formyltetrahydrofolyl-(gamma-L-Glu)(n) + L-glutamate + ATP = 10-formyltetrahydrofolyl-(gamma-L-Glu)(n+1) + ADP + phosphate + H(+) [RHEA:51904]

Sub-pathway: 5,6,7,8-tetrahydrofolate from 7,8-dihydrofolate
Step 1 of 1: dihydrofolate reductase (EC 1.5.1.3). Genes: AWB72_03217 (A0A658QYS9)
  (6S)-5,6,7,8-tetrahydrofolate + NADP(+) = 7,8-dihydrofolate + NADPH + H(+) [RHEA:15009]

Not placed at a step:
Other members. Genes: AWB72_00669 (A0A658QRS7)
